Organism: Alternaria atra. Proteins placed by automatic annotation (unreviewed entries).

Sub-pathway: L-valine from pyruvate
Step 1 of 4: acetolactate synthase (EC 2.2.1.6). Genes: ALTATR162_LOCUS2543 (A0A8J2HVK6)
  2 pyruvate + H(+) = (2S)-2-acetolactate + CO2 [RHEA:25249]
Step 2 of 4: ketol-acid reductoisomerase (NADP(+)) (EC 1.1.1.86); ketol-acid reductoisomerase [NAD(P)(+)] (EC 1.1.1.383). Genes: ALTATR162_LOCUS5190 (A0A8J2I7H5)
  (2R)-2,3-dihydroxy-3-methylbutanoate + NADP(+) = (2S)-2-acetolactate + NADPH + H(+) [RHEA:22068]
  (2R,3R)-2,3-dihydroxy-3-methylpentanoate + NADP(+) = (S)-2-ethyl-2-hydroxy-3-oxobutanoate + NADPH + H(+) [RHEA:13493]
Step 3 of 4: dihydroxy-acid dehydratase (EC 4.2.1.9). Genes: ALTATR162_LOCUS6591 (A0A8J2IBL6), ALTATR162_LOCUS8820 (A0A8J2N994)
  (2R,3R)-2,3-dihydroxy-3-methylpentanoate = (S)-3-methyl-2-oxopentanoate + H2O [RHEA:27694]
  (2R)-2,3-dihydroxy-3-methylbutanoate = 3-methyl-2-oxobutanoate + H2O [RHEA:24809]

Not placed at a step:
Other members. Genes: ALTATR162_LOCUS10010 (A0A8J2ILG7)

Pathway: L-valine biosynthesis (amino-acid biosynthesis) in Alternaria atra.
